Naphthalene degradation - Nonomuraea coxensis
KEGG pathway ncx00626
Organism: Nonomuraea coxensis (Prokaryotes > Bacteria > Actinomycetota > Nonomuraea)
Derived from the reference map by orthology, which does not show that the pathway is active here.
Class: Metabolism > Xenobiotics biodegradation and metabolism

Reactions:
- 1-Hydroxymethylnaphthalene => 1-Naphthaldehyde. 1-Hydroxymethylnaphthalene + NAD+ <=> 1-Naphthaldehyde + NADH + H+ (R06917, EC 1.1.1.1). Catalysed by S-(hydroxymethyl)glutathione dehydrogenase / alcohol dehydrogenase: Nocox_09470, Nocox_35720; alcohol dehydrogenase, propanol-preferring: adh (Nocox_17400), adhT2 (Nocox_28725).
- (2-Naphthyl)methanol => 2-Naphthaldehyde. (2-Naphthyl)methanol + NAD+ <=> 2-Naphthaldehyde + NADH + H+ (R06927, EC 1.1.1.1). Catalysed by S-(hydroxymethyl)glutathione dehydrogenase / alcohol dehydrogenase: Nocox_09470, Nocox_35720; alcohol dehydrogenase, propanol-preferring: adh, adhT2.
